EMBL GEMs Bacillus anthracis str Ames: Fatty Acid Degradation
Organism: Bacillus anthracis str Ames
3 reactions and 9 genes.
The model file names no subsystems; reactions are grouped by the subsystem or pathway that their identifiers have in BiGG, VMH, KEGG or MetaCyc, so a group may be only a fragment of its pathway.

reaction | equation | compartment | EC | gene rule | PMID
Acyl-CoA dehydrogenase (butanoyl-CoA) | Crotonoyl-CoA + H+ + NADH → Butanoyl-CoA + NAD+ | cytosol | 1.3.99.2 | NP_844915.1 or NP_845431.1 or NP_847425.1 or NP_847742.1 or NP_847743.1 | -
Acyl-CoA dehydrogenase (hexanoyl-CoA) | H+ + Trans-Hex-2-enoyl-CoA + NADH → Hexanoyl-CoA (n-C6:0CoA) + NAD+ | cytosol | 1.3.1.44 | NP_847742.1 or NP_847743.1 | -
Fatty acid  CoA ligase  tetradecanoate | ATP + CoA + Tetradecanoate (n-C14:0) → AMP + Diphosphate + Tetradecanoyl-CoA (n-C14:0CoA) | cytosol | - | NP_843388.1 or NP_843584.1 or NP_845951.1 or NP_846969.1 | -

Genes: NP_844915.1, NP_845431.1, NP_847425.1, NP_847742.1, NP_847743.1, NP_843388.1, NP_843584.1, NP_845951.1, NP_846969.1